# Peroxisome - Acinetobacter sp. BHS4
KEGG pathway acie04146
Organism: Acinetobacter sp. BHS4 (Prokaryotes > Bacteria > other Gammaproteobacteria > Acinetobacter)
The steps and any description are KEGG's general ones. This genome's genes are matched to them by orthology.
Class: Cellular Processes > Transport and catabolism

Peroxisomes are essential organelles that play a key role in redox signalling and lipid homeostasis. They contribute to many crucial metabolic processes such as fatty acid oxidation, biosynthesis of ether lipids and free radical detoxification. The biogenesis of peroxisomes starts with the early peroxins PEX3, PEX16 and PEX19 and proceeds via several steps. The import of membrane proteins into peroxisomes needs PEX19 for recognition, targeting and insertion via docking at PEX3. Matrix proteins in the cytosol are recognized by peroxisomal targeting signals (PTS) and transported to the docking complex at the peroxisomal membrane. Peroxisomes' deficiencies lead to severe and often fatal inherited peroxisomal disorders (PD). PDs are usually classified in two groups. The first group is disorders of peroxisome biogenesis which include Zellweger syndrome, and the second group is single peroxisomal enzyme deficiencies.

Genes:
* KIP84_03170: CoA transferase [K01796; EC 5.1.99.4]
* KIP84_17550: long-chain-fatty-acid--CoA ligase [K01897; EC 6.2.1.3]
* nudC (KIP84_03720): NAD(+) diphosphatase [K03426; EC 3.6.1.22]
* nudC (KIP84_13195): NAD(+) diphosphatase [K03426; EC 3.6.1.22]
* KIP84_05010: NADP-dependent isocitrate dehydrogenase [K00031; EC 1.1.1.42]
* icd (KIP84_05020): NADP-dependent isocitrate dehydrogenase [K00031; EC 1.1.1.42]
* KIP84_10645: hydroxymethylglutaryl-CoA lyase [K01640; EC 4.1.3.4]
* katE (KIP84_10550): catalase HPII [K03781; EC 1.11.1.6]
* KIP84_11445: catalase family peroxidase [K03781; EC 1.11.1.6]
* KIP84_01855: superoxide dismutase family protein [K04565; EC 1.15.1.1]
* KIP84_05550: superoxide dismutase [K04564; EC 1.15.1.1]
